A KEGG organism pathway
Organism: Thauera aminoaromatica (Prokaryotes > Bacteria > Betaproteobacteria > Thauera)
Genes are placed on KEGG's reference pathway by orthology. The organism may not use every step.

Reaction sequence 1 (genes listed for only part of it)
1. beta-D-Glucose 6-phosphate => D-Glucono-1,5-lactone 6-phosphate. Reaction R02736 or R10907. No gene is listed for this step.
2. D-Glucono-1,5-lactone 6-phosphate => 6-Phospho-D-gluconate. Reaction R02035. No gene is listed for this step.
3. 6-Phospho-D-gluconate => D-Ribulose 5-phosphate. Reaction R01528 or R10221. No gene is listed for this step.
4. D-Ribulose 5-phosphate <=> D-Xylulose 5-phosphate (R01529, EC 5.1.3.1). Catalysed by ribulose-phosphate 3-epimerase: Tmz1t_0924.
5. From the product of step 3: D-Ribulose 5-phosphate <=> D-Ribose 5-phosphate. D-Ribose 5-phosphate <=> D-Ribulose 5-phosphate (R01056, EC 5.3.1.6). Catalysed by ribose 5-phosphate isomerase A: Tmz1t_1526.
6. D-Ribose 5-phosphate + D-Xylulose 5-phosphate <=> Sedoheptulose 7-phosphate + D-Glyceraldehyde 3-phosphate. Sedoheptulose 7-phosphate + D-Glyceraldehyde 3-phosphate <=> D-Ribose 5-phosphate + D-Xylulose 5-phosphate (R01641, EC 2.2.1.1). Catalysed by transketolase: Tmz1t_1497.
7. Sedoheptulose 7-phosphate + D-Glyceraldehyde 3-phosphate <=> D-Erythrose 4-phosphate + D-Fructose 6-phosphate. Reaction R08575. No gene is listed for this step.
8. D-Erythrose 4-phosphate + D-Xylulose 5-phosphate <=> D-Fructose 6-phosphate + D-Glyceraldehyde 3-phosphate. D-Fructose 6-phosphate + D-Glyceraldehyde 3-phosphate <=> D-Erythrose 4-phosphate + D-Xylulose 5-phosphate (R01067, EC 2.2.1.1). Catalysed by transketolase: Tmz1t_1497.
9. D-Fructose 6-phosphate <=> alpha-D-Glucose 6-phosphate. alpha-D-Glucose 6-phosphate <=> D-Fructose 6-phosphate (R13199, EC 5.3.1.9). Catalysed by glucose-6-phosphate isomerase: Tmz1t_2030.
10. alpha-D-Glucose 6-phosphate <=> beta-D-Glucose 6-phosphate (R02739, EC 5.3.1.9). Catalysed by glucose-6-phosphate isomerase: Tmz1t_2030.

Reaction sequence 2 (genes listed for only part of it)
1. D-Ribulose 5-phosphate + Formaldehyde <=> D-arabino-Hex-3-ulose 6-phosphate. Reaction R05338. No gene is listed for this step.
2. D-arabino-Hex-3-ulose 6-phosphate <=> D-Fructose 6-phosphate. Reaction R05339. No gene is listed for this step.
3. D-Fructose 6-phosphate => D-Fructose 1,6-bisphosphate. ATP + D-Fructose 6-phosphate <=> ADP + D-Fructose 1,6-bisphosphate (R00756, EC 2.7.1.11). Catalysed by ATP-dependent phosphofructokinase / diphosphate-dependent phosphofructokinase: Tmz1t_3211.
4. D-Fructose 1,6-bisphosphate <=> D-Glyceraldehyde 3-phosphate. D-Fructose 1,6-bisphosphate <=> Glycerone phosphate + D-Glyceraldehyde 3-phosphate (R01068, EC 4.1.2.13). Catalysed by fructose-bisphosphate aldolase, class II: Tmz1t_1489.

Further reactions
- D-Ribose 5-phosphate <=> 5-Phospho-alpha-D-ribose 1-diphosphate. ATP + D-Ribose 5-phosphate <=> AMP + 5-Phospho-alpha-D-ribose 1-diphosphate (R01049, EC 2.7.6.1). Catalysed by ribose-phosphate pyrophosphokinase: Tmz1t_0614, Tmz1t_3540, Tmz1t_3627.
- D-Glyceraldehyde => D-Glycerate. D-Glyceraldehyde + H2O + Oxidized ferredoxin <=> D-Glycerate + H+ + Reduced ferredoxin (R08571, EC 1.2.7.5). Catalysed by aldehyde:ferredoxin oxidoreductase: Tmz1t_2811.
- D-Fructose 6-phosphate <=> D-Fructose 1,6-bisphosphate. Diphosphate + D-Fructose 6-phosphate <=> Orthophosphate + D-Fructose 1,6-bisphosphate (R00764, EC 2.7.1.90). Catalysed by ATP-dependent phosphofructokinase / diphosphate-dependent phosphofructokinase: Tmz1t_3211.
- D-Fructose 1,6-bisphosphate => D-Fructose 6-phosphate. D-Fructose 1,6-bisphosphate + H2O <=> D-Fructose 6-phosphate + Orthophosphate (R00762, EC 3.1.3.11). Catalysed by fructose-1,6-bisphosphatase I: Tmz1t_1409.
- alpha-D-Glucose 6-phosphate <=> beta-D-Fructose 6-phosphate (R02740, EC 5.3.1.9). Catalysed by glucose-6-phosphate isomerase: Tmz1t_2030.
- alpha-D-Ribose 1-phosphate <=> D-Ribose 5-phosphate (R01057, EC 5.4.2.2). Catalysed by phosphoglucomutase: Tmz1t_2749; phosphomannomutase / phosphoglucomutase: Tmz1t_1206.

Name of this pathway: Pentose phosphate pathway - Thauera aminoaromatica
KEGG pathway tmz00030
Class: Metabolism > Carbohydrate metabolism

The pentose phosphate pathway is a process of glucose turnover that produces NADPH as reducing equivalents and pentoses as essential parts of nucleotides. There are two different phases in the pathway. One is irreversible oxidative phase in which glucose-6P is converted to ribulose-5P by oxidative decarboxylation, and NADPH is generated. The other is reversible non-oxidative phase in which phosphorylated sugars are interconverted to generate xylulose-5P, ribulose-5P, and ribose-5P. Phosphoribosyl pyrophosphate (PRPP) formed from ribose-5P is an activated compound used in the biosynthesis of histidine and purine/pyrimidine nucleotides. This pathway map also shows the Entner-Doudoroff pathway where 6-P-gluconate is dehydrated and then cleaved into pyruvate and glyceraldehyde-3P.

Modules complete in this genome
- PRPP biosynthesis, ribose-5P => PRPP (M00005)
